One subsystem of EMBL GEMs Thermogemmatispora carboxidivorans PM5, a genome-scale metabolic model of Thermogemmatispora carboxidivorans PM5: 20 reactions and 25 genes.
The model file names no subsystems; reactions are grouped by the subsystem or pathway that their identifiers have in BiGG, VMH, KEGG or MetaCyc, so a group may be only a fragment of its pathway.

- D-Erythrose 4-phosphate + H2O + Phosphoenolpyruvate → 2-Dehydro-3-deoxy-D-arabino-heptonate 7-phosphate + Phosphate in the cytosol. 3-deoxy-D-arabino-heptulosonate 7-phosphate synthetase (EC 2.5.1.54), encoded by WP_052889834.1 or WP_052890695.1.
- 2-Dehydro-3-deoxy-D-arabino-heptonate 7-phosphate → 3-Dehydroquinate + Phosphate in the cytosol. 3-dehydroquinate synthase (EC 4.2.3.4), encoded by WP_081838603.1.
- 3-Dehydroquinate → 3-Dehydroshikimate + H2O in the cytosol. 3-dehydroquinate dehydratase, irreversible (EC 4.2.1.10), encoded by WP_052888616.1.
- 3-Dehydroshikimate + H+ + NADPH ⇌ NADP+ + Shikimate in the cytosol. Shikimate dehydrogenase (EC 1.1.1.282), encoded by WP_052890762.1.
- ATP + Shikimate → ADP + H+ + Shikimate 5-phosphate in the cytosol. Shikimate kinase (EC 2.7.1.71), no gene assigned.
- Phosphoenolpyruvate + Shikimate 5-phosphate ⇌ 5-O-(1-Carboxyvinyl)-3-phosphoshikimate + Phosphate in the cytosol. 3-phosphoshikimate 1-carboxyvinyltransferase (EC 2.5.1.19), encoded by WP_081838464.1.
- 5-O-(1-Carboxyvinyl)-3-phosphoshikimate → Chorismate + Phosphate in the cytosol. Chorismate synthase (EC 4.2.3.5), encoded by WP_052887733.1.
- Chorismate + L-Glutamine → Anthranilate + L-Glutamate + H+ + Pyruvate in the cytosol. Anthranilate synthase (EC 4.1.3.27), encoded by WP_052891009.1 or (WP_052889828.1 and WP_052891501.1).
- Anthranilate + 5-Phospho-alpha-D-ribose 1-diphosphate → Diphosphate + N-(5-Phospho-D-ribosyl)anthranilate in the cytosol. Anthranilate phosphoribosyltransferase (EC 2.4.2.18), encoded by WP_052889829.1.
- N-(5-Phospho-D-ribosyl)anthranilate → 1-(2-Carboxyphenylamino)-1-deoxy-D-ribulose 5-phosphate in the cytosol. Phosphoribosylanthranilate isomerase (irreversible) (EC 5.3.1.24), encoded by WP_052888320.1 or WP_052889830.1.
- 1-(2-Carboxyphenylamino)-1-deoxy-D-ribulose 5-phosphate + H+ → C'-(3-Indolyl)-glycerol 3-phosphate + CO2 + H2O in the cytosol. Indole-3-glycerol-phosphate synthase (EC 4.1.1.48), encoded by WP_052889830.1.
- C'-(3-Indolyl)-glycerol 3-phosphate + L-Serine → Glyceraldehyde 3-phosphate + H2O + L-Tryptophan in the cytosol. Tryptophan synthase (indoleglycerol phosphate) (EC 4.2.1.20), encoded by WP_081838842.1 or (WP_052889831.1 and WP_081838842.1).
- C'-(3-Indolyl)-glycerol 3-phosphate → Glyceraldehyde 3-phosphate + Indole in the cytosol. Tryptophan synthase (indoleglycerol phosphate) (EC 4.2.1.20), encoded by WP_081838842.1.
- Indole + L-Serine → H2O + L-Tryptophan in the cytosol. Tryptophan synthase (indole) (EC 4.2.1.20), encoded by WP_052889831.1.
- 2-Oxoglutarate + L-Phenylalanine ⇌ L-Glutamate + Phenylpyruvate in the cytosol. Phenylalanine transaminase (EC 2.6.1.9), encoded by WP_052888494.1 or WP_052889162.1 or WP_052889790.1 or WP_052890643.1 or WP_052891036.1 or WP_052891232.1 or WP_081838584.1.
- 2-Oxoglutarate + L-Tyrosine ⇌ 3-(4-Hydroxyphenyl)pyruvate + L-Glutamate in the cytosol. Tyrosine transaminase (EC 2.6.1.1, 2.6.1.5, 2.6.1.57), encoded by WP_052888494.1 or WP_052889790.1 or WP_052891036.1 or WP_052891232.1.
- 3-(4-Hydroxyphenyl)pyruvate + CoA + Ferredoxin (oxidized form 4:2) ⇌ CO2 + H+ + 4 Hydroxyphenylacetyl CoA C29H42N7O18P3S + Ferredoxin (reduced form 4:2) in the cytosol. Indolepyruvate ferredoxin oxidoreductase (hydroxyphenylpyvurate), no gene assigned.
- Chorismate → Prephenate in the cytosol. Chorismate mutase (EC 5.4.99.5), encoded by WP_052889832.1 or WP_081838479.1.
- NAD+ + Prephenate → 3-(4-Hydroxyphenyl)pyruvate + CO2 + NADH in the cytosol. Prephenate dehydrogenase (EC 1.3.1.12), encoded by WP_052888851.1.
- H+ + Prephenate → CO2 + H2O + Phenylpyruvate in the cytosol. Prephenate dehydratase (EC 4.2.1.91), encoded by WP_081838479.1.

Genes: WP_052889829.1, WP_052891009.1, WP_052889828.1, WP_052891501.1, WP_052889832.1, WP_081838479.1, WP_052887733.1, WP_052889834.1, WP_052890695.1, WP_081838603.1, WP_052888616.1, WP_052889830.1, WP_052888494.1, WP_052889162.1, WP_052889790.1, WP_052890643.1, WP_052891036.1, WP_052891232.1, WP_081838584.1, WP_052888851.1, WP_052888320.1, WP_081838464.1, WP_052890762.1, WP_081838842.1, WP_052889831.1

Subsystem: Tyrosine, Tryptophan, and Phenylalanine Metabolism